Path2Models BMID000000142552: Carbon fixation pathways in prokaryotes
Organism: Verticillium albo-atrum (strain VaMs.102 / ATCC MYA-4576 / FGSC 10136)
25 reactions and 41 genes.
The model assigns no subsystems; reactions are grouped by the KEGG pathway of their KEGG reaction, so a group may be only a fragment of its pathway. Arrows are two-way because the pipeline did not curate directions.

- ADP + phosphate + succinyl-CoA(5-) <-> CoA + succinate(2-) + ATP in the intracellular. Succinate:CoA ligase (ADP-forming) (EC 6.2.1.4, 6.2.1.5), encoded by VDBG_05569 or VDBG_09517.
- H(+) + succinate(2-) + FAD <-> H(+) + FADH2 + fumarate(2-) in the intracellular. Succinate:(acceptor) oxidoreductase (EC 1.3.5.1, 1.3.99.1), encoded by VDBG_03683 or VDBG_04666 or VDBG_04895 or VDBG_07592.
- H2O + fumarate(2-) <-> (S)-malate in the intracellular. (S)-malate hydro-lyase (fumarate-forming) (EC 4.2.1.2), encoded by VDBG_02271.
- H(+) + NADH(2-) + oxaloacetate <-> NAD(+) + (S)-malate in the intracellular. (S)-malate:NAD+ oxidoreductase (EC 1.1.1.299, 1.1.1.37, 1.1.1.38), encoded by VDBG_08589 or VDBG_08654.
- H(+) + NADH(2-) + (6R)-5,10-methylenetetrahydrofolate <-> 5-methyltetrahydrofolate(2-) + NAD(+) in the intracellular. 5-methyltetrahydrofolate:NAD+ oxidoreductase (EC 1.5.1.20), encoded by VDBG_00123 or VDBG_00853.
- H(+) + NADH(2-) + acetoacetyl-CoA(4-) <-> (S)-3-hydroxybutanoyl-CoA(4-) + NAD(+) in the intracellular. (S)-3-Hydroxybutanoyl-CoA:NAD+ oxidoreductase (EC 1.1.1.157, 1.1.1.211, 1.1.1.35), encoded by VDBG_00232.
- H2O + crotonoyl-CoA(4-) <-> (S)-3-hydroxybutanoyl-CoA(4-) in the intracellular. (S)-3-Hydroxybutanoyl-CoA hydro-lyase (EC 4.2.1.-, 4.2.1.116, 4.2.1.17, 4.2.1.55), encoded by VDBG_02437 or VDBG_02839.
- H2O + cis-aconitate(3-) <-> isocitrate(3-) in the intracellular. isocitrate hydro-lyase (cis-aconitate-forming) (EC 4.2.1.3), encoded by VDBG_00671 or VDBG_07434 or VDBG_07685.
- CO(2) + 2-oxoglutarate + NADPH <-> NADP(+) + isocitrate(3-) in the intracellular. Isocitrate:NADP+ oxidoreductase (decarboxylating) (EC 1.1.1.42), encoded by VDBG_00491 or VDBG_00840 or VDBG_02401.
- H(+) + 3-oxopropanoate + NADPH <-> NADP(+) + 3-hydroxypropanoate in the intracellular. 3-hydroxypropionate:NADP+ oxidoreductase (EC 1.1.1.-, 1.1.1.298), encoded by VDBG_01852.
- H(+) + malonyl-CoA(5-) + NADPH <-> CoA + 3-oxopropanoate + NADP(+) in the intracellular. 3-oxopropanoate:NADP+ oxidoreductase (CoA-malonylating) (EC 1.2.1.-, 1.2.1.18, 1.2.1.75), encoded by VDBG_04579.
- (6R)-5,10-methylenetetrahydrofolate + NADP(+) <-> (6R)-5,10-methenyltetrahydrofolate + NADPH in the intracellular. 5,10-methylenetetrahydrofolate:NADP+ oxidoreductase (EC 1.5.1.5), encoded by VDBG_04290 or VDBG_06118.
- H2O + (6R)-5,10-methenyltetrahydrofolate <-> H(+) + 10-formyltetrahydrofolate(2-) in the intracellular. 5,10-Methenyltetrahydrofolate 5-hydrolase (decyclizing) (EC 3.5.4.9, 6.3.4.3), encoded by VDBG_04290.
- ATP + formate + (6S)-5,6,7,8-tetrahydrofolate <-> 10-formyltetrahydrofolate(2-) + ADP + phosphate in the intracellular. Formate:tetrahydrofolate ligase (ADP-forming) (EC 3.5.4.9, 6.3.4.3), encoded by VDBG_04290 or VDBG_04916.
- H2O + cis-aconitate(3-) <-> citrate in the intracellular. citrate hydro-lyase (cis-aconitate-forming) (EC 4.2.1.3, 4.2.1.4), encoded by VDBG_00671 or VDBG_07434 or VDBG_07685.
- CoA + citrate + ATP <-> acetyl-CoA(4-) + oxaloacetate + ADP + phosphate in the intracellular. acetyl-CoA:oxaloacetate C-acetyltransferase [(pro-S)-carboxymethyl-forming, ADP-phosphorylating] (EC 2.3.3.8, 4.1.3.6), encoded by VDBG_05322 or VDBG_05323 or VDBG_03035.
- diphosphate(3-) + AMP + acetyl-CoA(4-) <-> CoA + acetate + ATP in the intracellular. Acetate:CoA ligase (AMP-forming) (EC 6.2.1.1), encoded by VDBG_05406.
- CoA + acetoacetyl-CoA(4-) <-> 2 acetyl-CoA(4-) in the intracellular. Acetyl-CoA:acetyl-CoA C-acetyltransferase (EC 2.3.1.16, 2.3.1.9), encoded by VDBG_03737 or VDBG_04354.
- H(+) + malonyl-CoA(5-) + ADP + phosphate <-> acetyl-CoA(4-) + ATP + bicarbonate in the intracellular. Acetyl-CoA:carbon-dioxide ligase (ADP-forming) (EC 6.4.1.2), encoded by VDBG_02755.
- pyruvate + ATP + bicarbonate <-> H(+) + oxaloacetate + ADP + phosphate in the intracellular. Pyruvate:carbon-dioxide ligase (ADP-forming) (EC 6.4.1.1), encoded by VDBG_05024.
- H(+) + oxaloacetate + phosphate <-> CO(2) + H2O + phosphoenolpyruvate in the intracellular. phosphate:oxaloacetate carboxy-lyase (adding phosphate;phosphoenolpyruvate-forming) (EC 4.1.1.31), encoded by VDBG_09289.
- H(+) + CO(2) + reduced ferredoxin + acetyl-CoA(4-) <-> CoA + oxidized ferredoxin + pyruvate in the intracellular. pyruvate:ferredoxin 2-oxidoreductase (CoA-acetylating) (EC 1.2.7.-, 1.2.7.1), encoded by VDBG_01915 or VDBG_08499 or VDBG_08696 or VDBG_09693.
- 2 H(+) + CO(2) + 2 reduced ferredoxin + succinyl-CoA(5-) <-> CoA + 2 oxidized ferredoxin + 2-oxoglutarate in the intracellular. 2-oxoglutarate:ferredoxin oxidoreductase (decarboxylating) (EC 1.2.7.3), encoded by VDBG_03409 or VDBG_05083 or VDBG_09693.
- H2O + pyruvate + ATP <-> 2 H(+) + AMP + phosphoenolpyruvate + phosphate in the intracellular. ATP:pyruvate,water phosphotransferase (EC 2.7.9.2), encoded by VDBG_03977.
- H2O + acryloyl-CoA(4-) <-> 3-hydroxypropanoyl-CoA(4-) in the intracellular. 3-Hydroxypropionyl-CoA hydro-lyase (EC 4.2.1.116, 4.2.1.17), encoded by VDBG_02437 or VDBG_02839.